2528037.3 (emmamglass/ProbioticsAndWomensHealth): Tryptophan metabolism
Organism: Eikenella exigua
6 reactions and 8 genes.
The model file names no subsystems; reactions are grouped by the subsystem or pathway that their identifiers have in BiGG, VMH, KEGG or MetaCyc, so a group may be only a fragment of its pathway.
Identifiers like rud:TH61_09900 are KEGG genes, often of other species, which seem to stand in for this genome's matching genes.

1. 2-Aminomuconate Aminohydrolase, EC 3.5.99.5
   o-Aminomuconate + H2O -> NH3 + 4-Oxalocrotonate  (cytosol)
   Genes: rud:TH61_09900

2. 5-Hydroxyindoleacetaldehyde:NAD+ oxidoreductase, EC 1.2.1.3
   5-Hydroxyindoleacetaldehyde + H2O + NAD <-> 5-Hydroxyindoleacetate + NADH + 2 H+  (cytosol)
   Genes: eex:EZJ17_09245

3. Indole-3-acetaldehyde:NAD+ oxidoreductase, EC 1.2.1.3
   Indoleacetaldehyde + H2O + NAD <-> Indoleacetate + NADH + 2 H+  (cytosol)
   Genes: eex:EZJ17_09245

4. 3-Indoleacetonitrile aminohydrolase, EC 3.5.5.1
   3-Indoleacetonitrile + 2 H2O <-> NH3 + Indoleacetate  (cytosol)
   Genes: dar:Daro_3329

5. 2-Oxoadipate Dehydrogenase Complex, EC 1.2.4.2, 1.8.1.4, 2.3.1.61
   2-Oxoadipate + NAD + CoA <-> Glutaryl-CoA + NADH + CO2  (cytosol)
   Genes: eex:EZJ17_05250

6. Indole Acetamide Hydrolase, EC 3.5.1.4
   Indole-3-acetamide + H2O -> NH3 + Indoleacetate  (cytosol)
   Genes: lagg:B0E33_10030 or vei:Veis_0353 or pfq:QQ39_04960 or ecor:SAMEA4412678_1114

Genes: rud:TH61_09900, eex:EZJ17_09245, dar:Daro_3329, eex:EZJ17_05250, lagg:B0E33_10030, vei:Veis_0353, pfq:QQ39_04960, ecor:SAMEA4412678_1114